A KEGG organism pathway
Organism: Methanogenium sp. S4BF (Prokaryotes > Archaea > Methanobacteriota > Methanogenium)
Derived from the reference map by orthology, which does not show that the pathway is active here.

## Genes
* rpsB (L1S32_04550): 30S ribosomal protein S2 [K02967]
* L1S32_06765: 30S ribosomal protein S3 [K02982]
* L1S32_04600: 30S ribosomal protein S4 [K02986]
* L1S32_06695: 30S ribosomal protein S5 [K02988]
* L1S32_10885: 30S ribosomal protein S7 [K02992]
* L1S32_06720: 30S ribosomal protein S8 [K02994]
* L1S32_04575: 30S ribosomal protein S9 [K02996]
* rpsJ (L1S32_00285): 30S ribosomal protein S10 [K02946]
* L1S32_04595: 30S ribosomal protein S11 [K02948]
* L1S32_10890: 30S ribosomal protein S12 [K02950]
* L1S32_04605: 30S ribosomal protein S13 [K02952]
* L1S32_06725: 30S ribosomal protein S14 [K02954]
* L1S32_04910: 30S ribosomal protein S15 [K02956]
* L1S32_06750: 30S ribosomal protein S17 [K02961]
* L1S32_06775: 30S ribosomal protein S19 [K02965]
* L1S32_06735: 30S ribosomal protein S4e [K02987]
* L1S32_08000: 30S ribosomal protein S6e [K02991]
* L1S32_08015: 30S ribosomal protein S8e [K02995]
* L1S32_02675: 30S ribosomal protein S17e [K02962]
* L1S32_01045: 30S ribosomal protein S19e [K02966]
* L1S32_11105: 30S ribosomal protein S24e [K02974]
* L1S32_01355: 30S ribosomal protein S27e [K02978]
* L1S32_11110: 30S ribosomal protein S27ae [K02977]
* L1S32_00330: 30S ribosomal protein S28e [K02979]
* L1S32_07850: 50S ribosomal protein L1 [K02863]
* L1S32_06780: 50S ribosomal protein L2 [K02886]
* L1S32_06795: 50S ribosomal protein L3 [K02906]
* L1S32_06730: 50S ribosomal protein L5 [K02931]
* L1S32_06715: 50S ribosomal protein L6 [K02933]
* L1S32_07845: 50S ribosomal protein L10 [K02864]
* L1S32_07855: 50S ribosomal protein L11 [K02867]
* rpl12p (L1S32_07840): 50S ribosomal protein P1 [K02869]
* L1S32_04580: 50S ribosomal protein L13 [K02871]
* L1S32_06745: 50S ribosomal protein L14 [K02874]
* L1S32_06685: 50S ribosomal protein L15 [K02876]
* L1S32_06700: 50S ribosomal protein L18 [K02881]
* L1S32_06770: 50S ribosomal protein L22 [K02890]
* L1S32_06785: 50S ribosomal protein L23 [K02892]
* rplX (L1S32_06740): 50S ribosomal protein L24 [K02895]
* rpmC (L1S32_06760): 50S ribosomal protein L29 [K02904]
* L1S32_06690: 50S ribosomal protein L30 [K02907]
* rpl4p (L1S32_06790): 50S ribosomal protein L4 [K02930]
* rpl7ae (L1S32_00325): 50S ribosomal protein L7Ae [K02936]
* L1S32_06465: 50S ribosomal protein L16 [K02866]
* L1S32_05365: 50S ribosomal protein L15e [K02877]
* L1S32_04585: 50S ribosomal protein L18e [K02883]
* L1S32_06705: 50S ribosomal protein L19e [K02885]
* L1S32_00985: 50S ribosomal protein L21e [K02889]
* L1S32_00335: 50S ribosomal protein L24e [K02896]
* L1S32_01480: 50S ribosomal protein L30e [K02908]
* L1S32_01025: 50S ribosomal protein L31e [K02910]
* L1S32_06710: 50S ribosomal protein L32e [K02912]
* L1S32_09065: 50S ribosomal protein L37e [K02922]
* L1S32_05340: 50S ribosomal protein L37ae [K02921]
* L1S32_01030: 50S ribosomal protein L39e [K02924]
* L1S32_11125: 50S ribosomal protein L40e [K02927]
* L1S32_01350: 50S ribosomal protein L44e [K02929]
* L1S32_01015: 50S ribosomal protein L18a [K02944]

Name of this pathway: Ribosome - Methanogenium sp. S4BF
KEGG pathway mesb03010
Class: Genetic Information Processing > Translation
